S-adenosyl-L-methionine biosynthesis in Streptomyces capillispiralis

Class: Amino-acid biosynthesis. Proteins placed by automatic annotation (unreviewed entries).

Sub-pathway: S-adenosyl-L-methionine from L-methionine
Step 1 of 1: methionine adenosyltransferase (EC 2.5.1.6). Genes: metK (FHX78_111687, A0A561TCA6), metK (FHX78_115810, A0A561TNR1)
  L-methionine + ATP + H2O = S-adenosyl-L-methionine + phosphate + diphosphate [RHEA:21080]
